Organism: Bos taurus

Ligands in cell-cell communication lists:
HCRT (Hypocretin neuropeptide precursor): listed by ConnectomeDB2025; inferred from the human pair; PMID 12208495, 12702704, 18599270, 9491897

Receptor: HCRTR2